Organism: Cohnella abietis. Proteins placed by automatic annotation (unreviewed entries).

Sub-pathway: L-homocysteine from S-adenosyl-L-homocysteine
Step 1 of 1: adenosylhomocysteinase (EC 3.13.2.1). Genes: ahcY (KCTCHS21_40860, A0A3T1D9B0)
  S-adenosyl-L-homocysteine + H2O = L-homocysteine + adenosine [RHEA:21708]

Pathway: L-homocysteine biosynthesis (amino-acid biosynthesis) in Cohnella abietis.
